MapMan bin: Protein biosynthesis > translation initiation > Pre-Initiation Complex (PIC) module > eIF3 mRNA-to-PIC binding complex > component eIF3g
Species: Marchantia polymorpha
Database: MapMan bin assignment (PLAZA 5.0)
Identifier: 17.4.1.3.7
Parent bin: Protein biosynthesis > translation initiation > Pre-Initiation Complex (PIC) module > eIF3 mRNA-to-PIC binding complex

Genes assigned to this bin (2):
- Mapoly0059s0037
- Mapoly0144s0016
